Vesicle trafficking > post-Golgi trafficking > vesicle tethering > GARP/EARP complexes > component VPS53/HIT1
Trifolium pratense, MapMan bin assignment (PLAZA 5.0)

Identifier: 22.3.4.8.3
Parent bin: Vesicle trafficking > post-Golgi trafficking > vesicle tethering > GARP/EARP complexes

Genes assigned to this bin (1):
- TPR.G10474
